# Chromatin organisation > nucleosome remodeling > ISWI chromatin remodeling complexes > ISWI-CDM complex

Organism: Ceratophyllum demersum
Source: MapMan bin assignment (PLAZA 5.0)

Chromatin organisation > nucleosome remodeling > ISWI chromatin remodeling complexes > ISWI-CDM complex > component DDP (7):
- CDE02G0321
- CDE02G1913
- CDE02G1918
- CDE02G2461
- CDE02G3010
- CDE06G0794
- CDE08G0703

Chromatin organisation > nucleosome remodeling > ISWI chromatin remodeling complexes > ISWI-CDM complex > component MSI3 (1):
- CDE02G3320

Identifier: 12.4.2.2
Parent bin: Chromatin organisation > nucleosome remodeling > ISWI chromatin remodeling complexes
Child terms with annotated genes: Chromatin organisation > nucleosome remodeling > ISWI chromatin remodeling complexes > ISWI-CDM complex > component DDP (7); Chromatin organisation > nucleosome remodeling > ISWI chromatin remodeling complexes > ISWI-CDM complex > component MSI3 (1)
